Peptidoglycan biosynthesis in Corynebacterium pollutisoli

Class: Cell wall biogenesis. Proteins placed by automatic annotation (unreviewed entries).

Member: D-alanine--D-alanine ligase (EC 6.3.2.4). Genes: ddl (SAMN06295981_1600, A0A1X7JH54)
  2 D-alanine + ATP = D-alanyl-D-alanine + ADP + phosphate + H(+) [RHEA:11224]
Member: UDP-N-acetylmuramate dehydrogenase (EC 1.3.1.98). Genes: murB (SAMN06295981_0661, A0A1X7II08)
  UDP-N-acetyl-alpha-D-muramate + NADP(+) = UDP-N-acetyl-3-O-(1-carboxyvinyl)-alpha-D-glucosamine + NADPH + H(+) [RHEA:12248]
Member: glutamate racemase (EC 5.1.1.3). Genes: murI (SAMN06295981_0033, A0A1X7HW79)
  L-glutamate = D-glutamate [RHEA:12813]
Member: UDP-N-acetylmuramoyl-L-alanine--D-glutamate ligase (EC 6.3.2.9). Genes: murD (SAMN06295981_0402, A0A1X7I3V2)
  UDP-N-acetyl-alpha-D-muramoyl-L-alanine + D-glutamate + ATP = UDP-N-acetyl-alpha-D-muramoyl-L-alanyl-D-glutamate + ADP + phosphate + H(+) [RHEA:16429]
Member: UDP-N-acetylglucosamine 1-carboxyvinyltransferase (EC 2.5.1.7). Genes: murA (SAMN06295981_2403, A0A1X7K9V4)
  phosphoenolpyruvate + UDP-N-acetyl-alpha-D-glucosamine = UDP-N-acetyl-3-O-(1-carboxyvinyl)-alpha-D-glucosamine + phosphate [RHEA:18681]
Member: UDP-N-acetylmuramate--L-alanine ligase (EC 6.3.2.8). Genes: murC (SAMN06295981_0405, A0A1X7I4K6)
  UDP-N-acetyl-alpha-D-muramate + L-alanine + ATP = UDP-N-acetyl-alpha-D-muramoyl-L-alanine + ADP + phosphate + H(+) [RHEA:23372]
Member: UDP-N-acetylmuramoyl-L-alanyl-D-glutamate--2,6-diaminopimelate ligase (EC 6.3.2.13). Genes: murE (SAMN06295981_0399, A0A1X7I3W6)
  UDP-N-acetyl-alpha-D-muramoyl-L-alanyl-D-glutamate + meso-2,6-diaminopimelate + ATP = UDP-N-acetyl-alpha-D-muramoyl-L-alanyl-gamma-D-glutamyl-meso-2,6-diaminopimelate + ADP + phosphate + H(+) [RHEA:23676]
Member: peptidoglycan glycosyltransferase (EC 2.4.99.28). Genes: SAMN06295981_0403 (A0A1X7I4G8)
  [GlcNAc-(1->4)-Mur2Ac(oyl-L-Ala-gamma-D-Glu-L-Lys-D-Ala-D-Ala)](n)-di-trans,octa-cis-undecaprenyl diphosphate + beta-D-GlcNAc-(1->4)-Mur2Ac(oyl-L-Ala-gamma-D-Glu-L-Lys-D-Ala-D-Ala)-di-trans,octa-cis-undecaprenyl diphosphate = [GlcNAc-(1->4)-Mur2Ac(oyl-L-Ala-gamma-D-Glu-L-Lys-D-Ala-D-Ala)](n+1)-di-trans,octa-cis-undecaprenyl diphosphate + di-trans,octa-cis-undecaprenyl diphosphate + H(+) [RHEA:23708]
Member: UDP-N-acetylmuramoyl-tripeptide--D-alanyl-D-alanine ligase (EC 6.3.2.10). Genes: murF (SAMN06295981_0400, A0A1X7I5G7)
  D-alanyl-D-alanine + UDP-N-acetyl-alpha-D-muramoyl-L-alanyl-gamma-D-glutamyl-meso-2,6-diaminopimelate + ATP = UDP-N-acetyl-alpha-D-muramoyl-L-alanyl-gamma-D-glutamyl-meso-2,6-diaminopimeloyl-D-alanyl-D-alanine + ADP + phosphate + H(+) [RHEA:28374]
Member: phospho-N-acetylmuramoyl-pentapeptide-transferase (EC 2.7.8.13). Genes: mraY (SAMN06295981_0401, A0A1X7I515)
  UDP-N-acetyl-alpha-D-muramoyl-L-alanyl-gamma-D-glutamyl-meso-2,6-diaminopimeloyl-D-alanyl-D-alanine + di-trans,octa-cis-undecaprenyl phosphate = di-trans,octa-cis-undecaprenyl diphospho-N-acetyl-alpha-D-muramoyl-L-alanyl-D-glutamyl-meso-2,6-diaminopimeloyl-D-alanyl-D-alanine + UMP [RHEA:28386]
Member: undecaprenyldiphospho-muramoylpentapeptide beta-N-acetylglucosaminyltransferase (EC 2.4.1.227). Genes: murG (SAMN06295981_0404, A0A1X7I544)
  di-trans,octa-cis-undecaprenyl diphospho-N-acetyl-alpha-D-muramoyl-L-alanyl-D-glutamyl-meso-2,6-diaminopimeloyl-D-alanyl-D-alanine + UDP-N-acetyl-alpha-D-glucosamine = di-trans,octa-cis-undecaprenyl diphospho-[N-acetyl-alpha-D-glucosaminyl-(1->4)]-N-acetyl-alpha-D-muramoyl-L-alanyl-D-glutamyl-meso-2,6-diaminopimeloyl-D-alanyl-D-alanine + UDP + H(+) [RHEA:31227]
Member: lipid II isoglutaminyl synthase (glutamine-hydrolyzing) (EC 6.3.5.13); glutaminase (EC 3.5.1.2). Genes: gatD (SAMN06295981_0756, A0A1X7ILV3)
  beta-D-GlcNAc-(1->4)-Mur2Ac(oyl-L-Ala-gamma-D-Glu-L-Lys-D-Ala-D-Ala)-di-trans,octa-cis-undecaprenyl diphosphate + L-glutamine + ATP + H2O = beta-D-GlcNAc-(1->4)-Mur2Ac(oyl-L-Ala-D-isoglutaminyl-L-Lys-D-Ala-D-Ala)-di-trans,octa-cis-undecaprenyl diphosphate + L-glutamate + ADP + phosphate + H(+) [RHEA:57928]
  L-glutamine + H2O = L-glutamate + NH4(+) [RHEA:15889]
Member: lipid II isoglutaminyl synthase (glutamine-hydrolyzing) (EC 6.3.5.13). Genes: murT (SAMN06295981_0755, A0A1X7ILT6)
  beta-D-GlcNAc-(1->4)-Mur2Ac(oyl-L-Ala-gamma-D-Glu-L-Lys-D-Ala-D-Ala)-di-trans,octa-cis-undecaprenyl diphosphate + L-glutamine + ATP + H2O = beta-D-GlcNAc-(1->4)-Mur2Ac(oyl-L-Ala-D-isoglutaminyl-L-Lys-D-Ala-D-Ala)-di-trans,octa-cis-undecaprenyl diphosphate + L-glutamate + ADP + phosphate + H(+) [RHEA:57928]
  beta-D-GlcNAc-(1->4)-Mur2Ac(oyl-L-Ala-gamma-D-Glu-L-Lys-D-Ala-D-Ala)-di-trans,octa-cis-undecaprenyl diphosphate + ATP = beta-D-GlcNAc-(1->4)-Mur2Ac(oyl-L-Ala-gamma-D-O-P-Glu-L-Lys-D-Ala-D-Ala)-di-trans,octa-cis-undecaprenyl diphosphate + ADP [RHEA:59488]
  beta-D-GlcNAc-(1->4)-Mur2Ac(oyl-L-Ala-gamma-D-O-P-Glu-L-Lys-D-Ala-D-Ala)-di-trans,octa-cis-undecaprenyl diphosphate + NH4(+) = beta-D-GlcNAc-(1->4)-Mur2Ac(oyl-L-Ala-D-isoglutaminyl-L-Lys-D-Ala-D-Ala)-di-trans,octa-cis-undecaprenyl diphosphate + phosphate + H(+) [RHEA:57932]
Other members. Genes: SAMN06295981_0068 (A0A1X7HV11), SAMN06295981_1306 (A0A1X7J7D1)
